D-alanine biosynthesis in Maridesulfovibrio salexigens DSM 2638

Class: Amino-acid biosynthesis. Proteins placed by automatic annotation (unreviewed entries).

Sub-pathway: D-alanine from L-alanine
Step 1 of 1: alanine racemase (EC 5.1.1.1). Genes: Desal_3305 (C6BRX2), Desal_0616 (C6BY91)
  L-alanine = D-alanine [RHEA:20249]
